Organism: Cylindrospermopsis raciborskii N8, genome GCF_018139025.1 (Cyanobacteriota); 4 of 7 orthologous groups of one pathway present.

- RidA, Enamine deaminase RidA (COG0251; EC 3.5.99.10): J9B92_RS04735 (WP_006276925.1, 130 aa)
- NfnB, Malonic semialdehyde reductase (COG0778; EC 1.1.1.298): J9B92_RS03625 (WP_057179078.1, 516 aa)
- YdfG, 3-hydroxy acid dehydrogenase (COG4221; 1.1.1.298;EC 1.1.1.381): J9B92_RS09765 (WP_057178177.1, 257 aa)
- RutF, NADH-flavin reductase (COG1853; EC 1.5.1.42): J9B92_RS07100 (WP_211942306.1, 581 aa), J9B92_RS07105 (WP_057178370.1, 568 aa), J9B92_RS08965 (WP_057177739.1, 570 aa), J9B92_RS08970 (WP_057177825.1, 571 aa)
Not found in this genome: SsuD (COG2141), PncA (COG1335), UraA (COG2233)

Pathway or system: Pyrimidine degradation.
